Organism: Solanum tuberosum
Source: MapMan bin assignment (PLAZA 5.0)

Genes assigned to this bin (2):
- LOC102582386 (metacaspase-4-like)
- LOC102602646 (metacaspase-9)

MapMan bin: Multi-process regulation > Programmed Cell Death (PCD) system > vacuole-mediated cell death > metacaspase-like regulator (MCP2)
Identifier: 27.2.4.3
Parent bin: Multi-process regulation > Programmed Cell Death (PCD) system > vacuole-mediated cell death
